Organism: Persicirhabdus sediminis. Proteins placed by automatic annotation (unreviewed entries).

Other members. Genes: guaA (JIN82_10570, A0A8J7SIP1)

Pathway: GMP biosynthesis (purine metabolism) in Persicirhabdus sediminis.
